Hexose metabolism in Algoriphagus locisalis

Class: Carbohydrate metabolism. Proteins placed by automatic annotation (unreviewed entries).

Member: aldose 1-epimerase (EC 5.1.3.3). Genes: SAMN04489724_3878 (A0A1I7DBZ8), SAMN04489724_4798 (A0A1I7E322)
  alpha-D-glucose = beta-D-glucose [RHEA:10264]
